Organism: Triticum dicoccoides
Source: MapMan bin assignment (PLAZA 5.0)

Genes assigned to this bin (4):
TRIDC6AG049100 LOC119326577 LOC119320159 TRIDC6BG057450

MapMan bin: RNA processing > organelle machinery > RNA modification > C-to-U RNA editing > PPR-type RNA editing factor activities > RNA editing factor (CLB19)
Identifier: 16.11.3.3.4.41
Parent bin: RNA processing > organelle machinery > RNA modification > C-to-U RNA editing > PPR-type RNA editing factor activities
